Oxidative Phosphorylation in Bifidobacterium tsurumiense JCM 13495
Subsystem of EMBL GEMs Bifidobacterium tsurumiense JCM 13495, a genome-scale metabolic model of Bifidobacterium tsurumiense JCM 13495. It holds 3 reactions and 4 genes.
The model file names no subsystems; reactions are grouped by the subsystem or pathway that their identifiers have in BiGG, VMH, KEGG or MetaCyc, so a group may be only a fragment of its pathway.

1. Calcium transport via ABC system (CA2abc), EC 3.6.3.8
   ATP [cytosol] + H2O [cytosol] + Calcium [extracellular space] -> ADP [cytosol] + Calcium [cytosol] + H+ [cytosol] + Phosphate [cytosol]
   Genes: WP_026642334.1

2. QRr
   H+ + NADPH + Ubiquinone -> NADP+ + Ubiquinol  (cytosol)
   Genes: WP_026641625.1

3. Thioredoxin reductase (NADPH) (TRDR), EC 1.8.1.9
   H+ + NADPH + Oxidized thioredoxin -> NADP+ + Reduced thioredoxin  (cytosol)
   Genes: WP_026642705.1 or WP_026642847.1

Genes: WP_026642334.1, WP_026641625.1, WP_026642705.1, WP_026642847.1